External stimuli response > pathogen > defense mechanisms > systemic acquired resistance (SAR) > pipecolic acid metabolism > pipecolate oxidase (SOX)
Chenopodium quinoa, MapMan bin assignment (MapMan store resource 546)

Identifier: 26.9.3.1.5.4
Parent bin: External stimuli response > pathogen > defense mechanisms > systemic acquired resistance (SAR) > pipecolic acid metabolism

Genes assigned to this bin (2):
- aur62020290-ra
- aur62037713-ra
